# Glutathione metabolism - Agromyces mangrovi Wang et al. 2018
KEGG pathway amav00480
Organism: Agromyces mangrovi Wang et al. 2018 (Prokaryotes > Bacteria > Actinomycetota > Agromyces)
Derived from the reference map by orthology, which does not show that the pathway is active here.
Class: Metabolism > Metabolism of other amino acids

Reactions:
  L-Glutamate => gamma-L-Glutamyl-L-cysteine. ATP + L-Glutamate + L-Cysteine <=> ADP + Orthophosphate + gamma-L-Glutamyl-L-cysteine (R00894, EC 6.3.2.2). Catalysed by glutamate---cysteine ligase / carboxylate-amine ligase: ybdK (GCM10025877_01630).
  5-Oxoproline => L-Glutamate. ATP + 5-Oxoproline + 2 H2O <=> ADP + Orthophosphate + L-Glutamate (R00251, EC 3.5.2.9). Catalysed by 5-oxoprolinase (ATP-hydrolysing) subunit A: GCM10025877_08480.
  Glutathione => Glutathione disulfide. Hydrogen peroxide + 2 Glutathione <=> Glutathione disulfide + 2 H2O (R00274, EC 1.11.1.9). Catalysed by glutathione peroxidase: GCM10025877_11930.
  Glutathione => Cys-Gly + L-Glutamate. Glutathione + H2O <=> Cys-Gly + L-Glutamate (R00494, EC 3.4.19.13). Catalysed by gamma-glutamyltranspeptidase / glutathione hydrolase: ggt (GCM10025877_18730).
  Cys-Gly => Glycine + L-Cysteine. Cys-Gly + H2O <=> L-Cysteine + Glycine (R00899, EC 3.4.11.1, 3.4.11.2). Catalysed by leucyl aminopeptidase: GCM10025877_16510; aminopeptidase N: GCM10025877_00890, GCM10025877_00900.
  Glutathione + L-Amino acid => (5-L-Glutamyl)-L-amino acid + Cys-Gly. Glutathione + L-Amino acid <=> Cys-Gly + (5-L-Glutamyl)-L-amino acid (R01262, EC 2.3.2.2). Catalysed by gamma-glutamyltranspeptidase / glutathione hydrolase: ggt.
  R-S-Glutathione => R-S-Cysteinylglycine + L-Glutamate. R-S-Glutathione + H2O <=> R-S-Cysteinylglycine + L-Glutamate (R03916, EC 2.3.2.2). Catalysed by gamma-glutamyltranspeptidase / glutathione hydrolase: ggt.
  R-S-Cysteinylglycine => S-Substituted L-cysteine + Glycine. R-S-Cysteinylglycine + H2O <=> S-Substituted L-cysteine + Glycine (R04951, EC 3.4.11.1, 3.4.11.2). Catalysed by leucyl aminopeptidase: GCM10025877_16510; aminopeptidase N: GCM10025877_00890, GCM10025877_00900.
  NADP+ => NADPH. Isocitrate + NADP+ <=> 2-Oxoglutarate + CO2 + NADPH + H+ (R00267, EC 1.1.1.42). Catalysed by isocitrate dehydrogenase: icd (GCM10025877_07170).
  NADP+ => NADPH. 6-Phospho-D-gluconate + NADP+ <=> D-Ribulose 5-phosphate + CO2 + NADPH + H+ (R01528, EC 1.1.1.44). Catalysed by 6-phosphogluconate dehydrogenase: gnd_1 (GCM10025877_04840), gnd_2 (GCM10025877_15840).
  NADP+ => NADPH. beta-D-Glucose 6-phosphate + NADP+ <=> D-Glucono-1,5-lactone 6-phosphate + NADPH + H+ (R02736, EC 1.1.1.363, 1.1.1.49). Catalysed by glucose-6-phosphate 1-dehydrogenase: zwf_1 (GCM10025877_05340), zwf_2 (GCM10025877_34040).
